One subsystem of EMBL GEMs Croceicoccus mobilis Ery22, a genome-scale metabolic model of Croceicoccus mobilis Ery22: 8 reactions and 7 genes.
The model file names no subsystems; reactions are grouped by the subsystem or pathway that their identifiers have in BiGG, VMH, KEGG or MetaCyc, so a group may be only a fragment of its pathway.

1. Benzoate 1,2-dioxygenase, EC 1.14.12.10
   H+ + Nicotinamide adenine dinucleotide - reduced + O2 + Benzoate → Nicotinamide adenine dinucleotide + Cis-1,2-Dihydroxycyclohexa-3,5-diene-1-carboxylate  (cytosol)

2. 1,2-dihydrodihydroxybenzoate dehydrogenase, EC 1.3.1.25
   Nicotinamide adenine dinucleotide + Cis-1,2-Dihydroxycyclohexa-3,5-diene-1-carboxylate → CO2 + Nicotinamide adenine dinucleotide - reduced + Catechol  (cytosol)
   Genes: WP_066770763.1

3. Catechol 1,2-dioxygenase;, EC 1.13.11.1
   O2 + Catechol → 2 H+ + Cis,cis-Muconate  (cytosol)
   Genes: WP_066777694.1

4. Muconate cycloisomerase, EC 5.5.1.1
   H+ + Cis,cis-Muconate ⇌ Mucolactone  (cytosol)
   Genes: WP_066777688.1

5. Mucolactone isomerase, EC 5.3.3.4
   Mucolactone ⇌ 5-Oxo-4,5-dihydrofuran-2-acetate  (cytosol)
   Genes: WP_066777691.1

6. 3-oxoadipate enol-lactone hydrolase, EC 3.1.1.24
   H2O + 5-Oxo-4,5-dihydrofuran-2-acetate → H+ + 3-Oxoadipate  (cytosol)
   Genes: WP_066777700.1

7. 3-oxoadipate CoA-transferase, EC 2.8.3.6
   Succinyl-CoA + 3-Oxoadipate → 3-Oxoadipyl-CoA + Succinate  (cytosol)

8. Vanillateoxygen oxidoreductase  demethylating, EC 1.14.13.82
   H+ + Nicotinamide adenine dinucleotide - reduced + O2 + Vanillate → Formaldehyde + H2O + Nicotinamide adenine dinucleotide + 3,4-Dihydroxybenzoate  (cytosol)
   Genes: WP_066775935.1 and WP_066777672.1

Subsystem: Aromatic Compounds Degradation, B Ketoadipate pathway